Pathway: Sulfur metabolism - Streptomyces spinosirectus
KEGG pathway sspn00920
Organism: Streptomyces spinosirectus (Prokaryotes > Bacteria > Actinomycetota > Streptomyces)
Genes are placed on KEGG's reference pathway by orthology. The organism may not use every step.
Class: Metabolism > Energy metabolism

## Assimilatory sulfate reduction, sulfate => H2S (module M00176, complete in this genome)
(1) Sulfate <=> Adenylyl sulfate. ATP + Sulfate <=> Diphosphate + Adenylyl sulfate (R00529, EC 2.7.7.4). Catalysed by sulfate adenylyltransferase subunit 1: LXH13_30825; sulfate adenylyltransferase subunit 2: cysD (LXH13_29780), cysD (LXH13_30830).
(2) Adenylyl sulfate => 3'-Phosphoadenylyl sulfate. ATP + Adenylyl sulfate <=> ADP + 3'-Phosphoadenylyl sulfate (R00509, EC 2.7.1.25). Catalysed by adenylylsulfate kinase: cysC (LXH13_29995), cysC (LXH13_30835).
(3) 3'-Phosphoadenylyl sulfate => Sulfite. Thioredoxin + 3'-Phosphoadenylyl sulfate <=> Thioredoxin disulfide + Sulfite + Adenosine 3',5'-bisphosphate (R02021, EC 1.8.4.8). Catalysed by phosphoadenosine phosphosulfate reductase: LXH13_30840.
(4) Sulfite <=> Hydrogen sulfide. Hydrogen sulfide + 6 Oxidized ferredoxin + 3 H2O <=> Sulfite + 6 Reduced ferredoxin + 6 H+ (R00859, EC 1.8.7.1). Catalysed by sulfite reductase (ferredoxin): LXH13_30850.

## Further reactions
* O-Acetyl-L-serine + Hydrogen sulfide => L-Cysteine. O-Acetyl-L-serine + Hydrogen sulfide <=> L-Cysteine + Acetate (R00897, EC 2.5.1.47). Catalysed by cysteine synthase: LXH13_03660.
* Thiosulfate => Tetrathionate. 2 Thiosulfate + Decylubiquinone <=> Tetrathionate + Decylubiquinol (R07177, EC 1.8.5.2). Catalysed by thiosulfate dehydrogenase (quinone) large subunit: LXH13_16960, LXH13_23220.
* O-Succinyl-L-homoserine + Hydrogen sulfide => Succinate + L-Homocysteine. O-Succinyl-L-homoserine + Hydrogen sulfide <=> L-Homocysteine + Succinate (R01288, EC 2.5.1.48). Catalysed by cystathionine gamma-synthase: LXH13_16050.
* Thiosulfate => Sulfite. Thiosulfate + Cyanide ion <=> Sulfite + Thiocyanate (R01931, EC 2.8.1.1). Catalysed by thiosulfate/3-mercaptopyruvate sulfurtransferase: LXH13_22140, LXH13_29490.
* Alkanesulfonate => Sulfite. Alkanesulfonate + Reduced FMN + Oxygen <=> Aldehyde + FMN + Sulfite + H2O (R07210, EC 1.14.14.5). Catalysed by FMN reductase: ssuE (LXH13_12150), ssuE (LXH13_14065), LXH13_18410; alkanesulfonate monooxygenase: LXH13_12145.
* Methanesulfonic acid => Sulfite. Methanesulfonic acid + Reduced FMN + Oxygen <=> FMN + Sulfite + H2O + Formaldehyde (R10206, EC 1.14.14.34, 1.14.14.5). Catalysed by FMN reductase: ssuE, LXH13_18410; alkanesulfonate monooxygenase: LXH13_12145.

## Other genes on the map
* LXH13_14605: ABC transporter substrate-binding protein [K15553]
* LXH13_17800: ABC transporter substrate-binding protein [K15553]
* LXH13_29390: ABC transporter substrate-binding protein [K15553]
* LXH13_30815: aliphatic sulfonate ABC transporter substrate-binding protein [K15553]
* LXH13_01395: aliphatic sulfonate ABC transporter substrate-binding protein [K15553]
* LXH13_14610: ABC transporter permease [K15554]
* LXH13_17805: ABC transporter permease [K15554]
* LXH13_29385: ABC transporter permease [K15554]
* LXH13_30805: ABC transporter permease [K15554]
* LXH13_38850: ABC transporter permease [K15554]
* LXH13_01405: ABC transporter permease [K15554]
* LXH13_14615: ABC transporter ATP-binding protein [K15555; EC 7.6.2.14]
* LXH13_17810: ABC transporter ATP-binding protein [K15555; EC 7.6.2.14]
* LXH13_29380: ABC transporter ATP-binding protein [K15555; EC 7.6.2.14]
* LXH13_30810: ABC transporter ATP-binding protein [K15555; EC 7.6.2.14]
* LXH13_38785: ABC transporter ATP-binding protein [K15555; EC 7.6.2.14]
* LXH13_01400: ABC transporter ATP-binding protein [K15555; EC 7.6.2.14]

## Modules complete in this genome
* Assimilatory sulfate reduction, sulfate => H2S (M00176)
